Ascorbate and aldarate metabolism - Streptococcus parasuis
KEGG pathway spab00053
Organism: Streptococcus parasuis (Prokaryotes > Bacteria > Bacilli > Streptococcus)
Genes are placed on KEGG's reference pathway by orthology. The organism may not use every step.
Class: Metabolism > Carbohydrate metabolism

[UDP-GlcA/GalA biosynthesis, UDP-Glc => UDP-GlcA => UDP-GalA (module M00999, complete in this genome)]
(1) UDP-glucose => UDP-glucuronate. UDP-glucose + H2O + 2 NAD+ <=> UDP-glucuronate + 2 NADH + 2 H+ (R00286, EC 1.1.1.22). Catalysed by UDPglucose 6-dehydrogenase: KQ224_10000, KQ224_10020.
(2) UDP-glucuronate <=> UDP-D-galacturonate (R01385, EC 5.1.3.6). Catalysed by UDP-glucuronate 4-epimerase: KQ224_09995.

[Modules complete in this genome]
UDP-GlcA/GalA biosynthesis, UDP-Glc => UDP-GlcA => UDP-GalA (M00999)
